Organism: Alteribacter lacisalsi. Proteins placed by automatic annotation (unreviewed entries).

Member: glycine hydroxymethyltransferase (EC 2.1.2.1). Genes: glyA (CR205_17130, A0A2W0HRX3)
  (6R)-5,10-methylene-5,6,7,8-tetrahydrofolate + glycine + H2O = (6S)-5,6,7,8-tetrahydrofolate + L-serine [RHEA:15481]
Member: formate--tetrahydrofolate ligase (EC 6.3.4.3). Genes: fhs (CR205_07640, A0A2W0H9D3)
  (6S)-5,6,7,8-tetrahydrofolate + formate + ATP = (6R)-10-formyltetrahydrofolate + ADP + phosphate [RHEA:20221]
Member: methenyltetrahydrofolate cyclohydrolase (EC 3.5.4.9); methylenetetrahydrofolate dehydrogenase (NADP(+)) (EC 1.5.1.5). Genes: folD (CR205_08320, A0A2W0HLX9)
  (6R)-5,10-methenyltetrahydrofolate + H2O = (6R)-10-formyltetrahydrofolate + H(+) [RHEA:23700]
  (6R)-5,10-methylene-5,6,7,8-tetrahydrofolate + NADP(+) = (6R)-5,10-methenyltetrahydrofolate + NADPH [RHEA:22812]

Pathway: tetrahydrofolate interconversion (one-carbon metabolism) in Alteribacter lacisalsi.
